Fatty acid beta-oxidation in Phenylobacterium kunshanense

Class: Lipid metabolism. Proteins placed by automatic annotation (unreviewed entries).

Member: 3-hydroxyacyl-CoA dehydrogenase (EC 1.1.1.35). Genes: DJ019_06755 (A0A328BJF3)
  a (3S)-3-hydroxyacyl-CoA + NAD(+) = a 3-oxoacyl-CoA + NADH + H(+) [RHEA:22432]
Other members. Genes: DJ019_19555 (A0A328B604), DJ019_05475 (A0A328BN45)
